Organism: Meridianimarinicoccus roseus. Proteins placed by automatic annotation (unreviewed entries).

Sub-pathway: D-alanine from L-alanine
Step 1 of 1: alanine racemase (EC 5.1.1.1). Genes: alr (DKT77_20370, A0A2V2L741)
  L-alanine = D-alanine [RHEA:20249]

Pathway: D-alanine biosynthesis (amino-acid biosynthesis) in Meridianimarinicoccus roseus.
